Organism: Musa acuminata
Source: MapMan bin assignment (PLAZA 5.0)

Genes assigned to this bin (4):
Ma03_g20990 Ma05_g25530 Ma07_g19900 Ma10_g29570

MapMan bin: Protein biosynthesis > ribosome biogenesis > small ribosomal subunit (SSU) > SSU proteome > component RPS3
Identifier: 17.1.3.1.3
Parent bin: Protein biosynthesis > ribosome biogenesis > small ribosomal subunit (SSU) > SSU proteome
